# Monobactam biosynthesis - Syntrophothermus lipocalidus
KEGG pathway slp00261
Organism: Syntrophothermus lipocalidus (Prokaryotes > Bacteria > Clostridia > Syntrophothermus)
The steps and any description are KEGG's general ones. This genome's genes are matched to them by orthology.
Class: Metabolism > Biosynthesis of other secondary metabolites

Monobactams are beta-lactam antibiotics containing a monocyclic beta-lactam nucleus, which is structurally different from penicillin and cephalosporin core structures with another fused ring. This diagram shows biosynthesis of nocardicin A, a naturally occurring monobactam, via the pentapeptide formed by condensation of L-4-hydroxyphenylglycine (L-pHPG), L-arginine and L-serine. Other naturally occurring monobactams are also shown but the biosynthetic pathway is not yet fully characterized. Sulfazecin and other 3-aminomonobactamic acid derivatives are derived from serine or threonine, and tabtoxinine-beta-lactam is a phytotoxin. Aztreonam, a synthetic monobactam originally isolated as SQ 26,180 from Chromobacterium violaceum, is the first clinically used monobactam.

## Reactions
  L-Aspartate => 4-Phospho-L-aspartate. ATP + L-Aspartate <=> ADP + 4-Phospho-L-aspartate (R00480, EC 2.7.2.4). Catalysed by aspartate kinase: Slip_1467.
  Pyruvate + L-Aspartate 4-semialdehyde => (2S,4S)-4-Hydroxy-2,3,4,5-tetrahydrodipicolinate. L-Aspartate 4-semialdehyde + Pyruvate <=> (2S,4S)-4-Hydroxy-2,3,4,5-tetrahydrodipicolinate + H2O (R10147, EC 4.3.3.7). Catalysed by 4-hydroxy-tetrahydrodipicolinate synthase: Slip_1026.
  (2S,4S)-4-Hydroxy-2,3,4,5-tetrahydrodipicolinate => 2,3,4,5-Tetrahydrodipicolinate. 2,3,4,5-Tetrahydrodipicolinate + NAD+ + H2O <=> (2S,4S)-4-Hydroxy-2,3,4,5-tetrahydrodipicolinate + NADH + H+ (R04198, EC 1.17.1.8). Catalysed by 4-hydroxy-tetrahydrodipicolinate reductase: Slip_1019.
  (2S,4S)-4-Hydroxy-2,3,4,5-tetrahydrodipicolinate => 2,3,4,5-Tetrahydrodipicolinate. 2,3,4,5-Tetrahydrodipicolinate + NADP+ + H2O <=> (2S,4S)-4-Hydroxy-2,3,4,5-tetrahydrodipicolinate + NADPH + H+ (R04199, EC 1.17.1.8). Catalysed by 4-hydroxy-tetrahydrodipicolinate reductase: Slip_1019.

## Other genes on the map
  Slip_1025: aspartate-semialdehyde dehydrogenase [K00133; EC 1.2.1.11]
